EMBL GEMs Thalassospira australica NP3b2: Glycine and Serine Metabolism
Organism: Thalassospira australica NP3b2
9 reactions and 13 genes.
The model file names no subsystems; reactions are grouped by the subsystem or pathway that their identifiers have in BiGG, VMH, KEGG or MetaCyc, so a group may be only a fragment of its pathway.

1. D-serine dehydrogenase
   NADP+ + D-Serine <=> 2-Aminomalonate semialdehyde + H+ + NADPH  (cytosol)
   Genes: WP_033069135.1

2. L-serine dehydrogenase, EC 1.1.1.276
   NADP+ + L-Serine <=> 2-Aminomalonate semialdehyde + H+ + NADPH  (cytosol)
   Genes: WP_033069135.1 or WP_033069230.1

3. Glycerate kinase, EC 2.7.1.31
   ATP + (R)-Glycerate => D-Glycerate 2-phosphate + ADP + H+  (cytosol)
   Genes: WP_033068274.1

4. Phosphoglycerate dehydrogenase, EC 1.1.1.95
   3-Phospho-D-glycerate + NAD+ => 3-Phosphohydroxypyruvate + H+ + NADH  (cytosol)
   Genes: WP_033066976.1 or WP_033067552.1 or WP_033070089.1

5. Phosphoserine transaminase, EC 2.6.1.52
   3-Phosphohydroxypyruvate + L-Glutamate => 2-Oxoglutarate + O-Phospho-L-serine  (cytosol)
   Genes: WP_033069939.1

6. Phosphoserine phosphatase (L-serine), EC 3.1.3.3
   H2O + O-Phospho-L-serine => Phosphate + L-Serine  (cytosol)
   Genes: WP_033068450.1

7. Glycine hydroxymethyltransferase, reversible, EC 2.1.2.1
   L-Serine + 5,6,7,8-Tetrahydrofolate <=> Glycine + H2O + 5,10-Methylenetetrahydrofolate  (cytosol)
   Genes: WP_033069720.1

8. Glycine C-acetyltransferase, EC 2.3.1.37
   Acetyl-CoA + Glycine <=> L-2-Amino-3-oxobutanoate + CoA  (cytosol)

9. L-serine deaminase, EC 4.3.1.19
   L-Serine => Ammonium + Pyruvate  (cytosol)
   Genes: WP_033066985.1 or WP_033069475.1 or WP_033069733.1 or WP_052065507.1

Genes: WP_033069135.1, WP_033069720.1, WP_033068274.1, WP_033069230.1, WP_033066976.1, WP_033067552.1, WP_033070089.1, WP_033069939.1, WP_033068450.1, WP_033066985.1, WP_033069475.1, WP_033069733.1, WP_052065507.1